Organism: Aegilops umbellulata

Inferred computationally, by protein orthology, from the curated rice pathway; names of forms and residue numbers follow that pathway's proteins.

Steps (the source gives no order):

Step 1. isopentenyladenosine-5'-monophosphate+H2O->isopentenyladenine+D-ribose-5-phosphate
Reaction: isopentenyladenosine-5'-monophosphate + H2O → isopentenyladenine + R5P
Takes place in: cytosol
Catalysed by: AeUmb.TA1851.r1.5UG0021550
Where:
  isopentenyladenosine-5'-monophosphate = N(6)-(dimethylallyl)adenosine 5'-monophosphate
  isopentenyladenine = N(6)-dimethylallyladenine
  R5P = D-ribofuranose 5-phosphate(2-)

Step 2. trans-zeatin riboside monophosphate->trans-zeatin+D-ribose-5-phosphate
Reaction: trans-zeatin riboside monophosphate → trans-zeatin + R5P
Takes place in: cytosol
Catalysed by: AeUmb.TA1851.r1.5UG0021550
Where:
  trans-zeatin riboside monophosphate = 9-ribosyl-trans-zeatin 5'-monophosphate

Genes (1): AeUmb.TA1851.r1.5UG0021550

Pathway: Trans-zeatin biosynthesis
Plant Reactome R-AUM-1119413; GO: trans-zeatin biosynthetic process (GO:0033466)

Part of: Hormone signaling, transport, and metabolism; Regulation of leaf development